Hypericibacter-adhaerens (paromita98/RECONSTRUCTION-OF-GENOME-SCALE-METABOLIC-MODEL): BIFIDOSHUNT2
Organism: Hypericibacter adhaerens
36 reactions and 13 genes.

1. ATP:D-glucose 6-phosphotransferase (rxn00216_c0), EC 2.7.1.1, 2.7.1.2
   D-Glucose + ATP → H+ + ADP + D-glucose-6-phosphate  (cytosol)
   Genes: NZ_CP042582_1_3193276_3194184
   KEGG R00299; MetaNetX MNXR100612

2. D-glucose-6-phosphate aldose-ketose-isomerase (rxn00558_c0), EC 5.3.1.9
   D-glucose-6-phosphate ⇌ D-fructose-6-phosphate  (cytosol)
   Genes: NZ_CP042582_1_1429220_1427628
   KEGG R00771; MetaNetX MNXR106678

3. D-Fructose 6-phosphate:D-glyceraldehyde-3-phosphate glycolaldehyde transferase (rxn00785_c0), EC 2.2.1.1
   D-fructose-6-phosphate + Glyceraldehyde3-phosphate ⇌ D-Xylulose5-phosphate + D-Erythrose4-phosphate  (cytosol)
   Genes: NZ_CP042582_1_4390908_4392818
   KEGG R01067; MetaNetX MNXR106812

4. D-Ribulose-5-phosphate 3-epimerase (rxn01116_c0), EC 5.1.3.1
   D-Ribulose5-phosphate ⇌ D-Xylulose5-phosphate  (cytosol)
   Genes: NZ_CP042582_1_5723529_5722855
   KEGG R01529; MetaNetX MNXR104083

5. Sedoheptulose-7-phosphate:D-glyceraldehyde-3-phosphate glycolaldehyde transferase (rxn01200_c0), EC 2.2.1.1
   Glyceraldehyde3-phosphate + Sedoheptulose7-phosphate ⇌ ribose-5-phosphate + D-Xylulose5-phosphate  (cytosol)
   Genes: NZ_CP042582_1_4390908_4392818
   MetaNetX MNXR107105

6. D-ribose-5-phosphate aldose-ketose-isomerase (rxn00777_c0), EC 5.3.1.6
   ribose-5-phosphate ⇌ D-Ribulose5-phosphate  (cytosol)
   MetaNetX MNXR106809

7. D-ribose-5-phosphate aldose-ketose-isomerase (rxn15114_c0), EC 5.3.1.6
   alpha-D-Ribose 5-phosphate ⇌ D-Ribulose5-phosphate  (cytosol)

8. sedoheptulose-7-phosphate:D-glyceraldehyde-3-phosphate glycolaldehydetransferase (rxn04443_c0), EC 2.2.1.1
   ribose-5-phosphate + Aminofructose 6-phosphate ⇌ Sedoheptulose7-phosphate + Iminoerythrose 4-phosphate  (cytosol)
   Genes: NZ_CP042582_1_4390908_4392818
   MetaNetX MNXR110376

9. sedoheptulose-7-phosphate:D-glyceraldehyde-3-phosphate glyceronetransferase (rxn01333_c0), EC 2.2.1.2
   Glyceraldehyde3-phosphate + Sedoheptulose7-phosphate ⇌ D-fructose-6-phosphate + D-Erythrose4-phosphate  (cytosol)
   Genes: NZ_CP042582_1_5221100_5221735
   KEGG R08575; MetaNetX MNXR112107

10. beta-D-Glucose 6-phosphate ketol-isomerase (rxn02380_c0), EC 5.3.1.9
   beta-D-Glucose 6-phosphate ⇌ D-fructose-6-phosphate  (cytosol)
   Genes: NZ_CP042582_1_1429220_1427628

11. beta-D-Fructose 6-phosphate:D-glyceraldehyde-3-phosphate glycolaldehyde transferase (rxn15271_c0), EC 2.2.1.1
   Glyceraldehyde3-phosphate + 6-O-phosphonato-beta-D-fructofuranose ⇌ D-Xylulose5-phosphate + D-Erythrose4-phosphate  (cytosol)
   Genes: NZ_CP042582_1_4390908_4392818

12. D-xylulose-5-phosphate:thiamin diphosphate glycolaldehydetransferase (rxn04676_c0), EC 2.2.1.1
   TPP + D-Xylulose5-phosphate ⇌ Glyceraldehyde3-phosphate + 2-(1,2-Dihydroxyethyl)-TPP  (cytosol)
   Genes: NZ_CP042582_1_4390908_4392818
   KEGG R06861; MetaNetX MNXR110598

13. D-Glyceraldehyde-3-phosphate:NAD+ oxidoreductase(phosphorylating) (rxn00781_c0), EC 1.2.1.12
   Phosphate + NAD + Glyceraldehyde3-phosphate ⇌ H+ + NADH + 1,3-Bisphospho-D-glycerate  (cytosol)
   Genes: NZ_CP042582_1_4393162_4394172
   KEGG R01061; MetaNetX MNXR100040

14. ATP:3-phospho-D-glycerate 1-phosphotransferase (rxn01100_c0), EC 2.7.2.3
   3-Phosphoglycerate + ATP ⇌ ADP + 1,3-Bisphospho-D-glycerate  (cytosol)
   Genes: NZ_CP042582_1_5305672_5304482
   KEGG R01512; MetaNetX MNXR102538

15. Sedoheptulose-7-phosphate:D-glyceraldehyde-3-phosphate glycolaldehyde transferase (rxn15228_c0), EC 2.2.1.1
   Glyceraldehyde3-phosphate + Sedoheptulose7-phosphate ⇌ D-Xylulose5-phosphate + alpha-D-Ribose 5-phosphate  (cytosol)
   Genes: NZ_CP042582_1_4390908_4392818

16. sedoheptulose-7-phosphate:D-glyceraldehyde-3-phosphate glycolaldehydetransferase (rxn15630_c0), EC 2.2.1.1
   Aminofructose 6-phosphate + alpha-D-Ribose 5-phosphate ⇌ Sedoheptulose7-phosphate + Iminoerythrose 4-phosphate  (cytosol)
   Genes: NZ_CP042582_1_4390908_4392818

17. D-Sedoheptulose-7-phosphate:thiamin diphosphate glycolaldehydetransferase (rxn04678_c0), EC 2.2.1.1
   TPP + Sedoheptulose7-phosphate ⇌ ribose-5-phosphate + 2-(1,2-Dihydroxyethyl)-TPP  (cytosol)
   Genes: NZ_CP042582_1_4390908_4392818
   MetaNetX MNXR110600

18. D-Sedoheptulose-7-phosphate:thiamin diphosphate glycolaldehydetransferase (rxn15640_c0), EC 2.2.1.1
   TPP + Sedoheptulose7-phosphate ⇌ 2-(1,2-Dihydroxyethyl)-TPP + alpha-D-Ribose 5-phosphate  (cytosol)
   Genes: NZ_CP042582_1_4390908_4392818

19. alpha-D-Glucose 6-phosphate ketol-isomerase (rxn01977_c0), EC 5.3.1.9
   D-glucose-6-phosphate ⇌ beta-D-Glucose 6-phosphate  (cytosol)
   Genes: NZ_CP042582_1_1429220_1427628

20. ATP:acetate phosphotransferase (rxn00225_c0), EC 2.7.2.1
   ATP + Acetate ⇌ ADP + Acetylphosphate  (cytosol)
   Genes: NZ_CP042582_1_1335002_1333824 or NZ_CP042582_1_969513_970649
   KEGG R00315; MetaNetX MNXR95269

21. 2-phospho-D-glycerate hydro-lyase (phosphoenolpyruvate-forming) (rxn00459_c0), EC 4.2.1.11
   2-Phospho-D-glycerate ⇌ H2O + Phosphoenolpyruvate  (cytosol)
   Genes: NZ_CP042582_1_2537377_2536100 or NZ_CP042582_1_3350804_3352039
   KEGG R00658; MetaNetX MNXR97932

22. ATP:pyruvate 2-O-phosphotransferase (rxn00148_c0), EC 2.7.1.40
   H+ + ADP + Phosphoenolpyruvate → Pyruvate + ATP  (cytosol)
   Genes: NZ_CP042582_1_4466086_4467474
   KEGG R00200; MetaNetX MNXR103371

23. GTP:pyruvate 2-O-phosphotransferase (rxn00304_c0), EC 2.7.1.40
   H+ + Phosphoenolpyruvate + GDP → Pyruvate + GTP  (cytosol)
   Genes: NZ_CP042582_1_4466086_4467474
   KEGG R00430; MetaNetX MNXR100460

24. CTP:pyruvate 2-O-phosphotransferase (rxn00411_c0), EC 2.7.1.40
   H+ + Phosphoenolpyruvate + CDP → Pyruvate + CTP  (cytosol)
   Genes: NZ_CP042582_1_4466086_4467474
   KEGG R00572; MetaNetX MNXR103373

25. UTP:pyruvate 2-O-phosphotransferase (rxn00460_c0), EC 2.7.1.40
   H+ + UDP + Phosphoenolpyruvate → Pyruvate + UTP  (cytosol)
   Genes: NZ_CP042582_1_4466086_4467474
   KEGG R00659; MetaNetX MNXR103372

26. ITP:pyruvate 2-O-phosphotransferase (rxn00517_c0), EC 2.7.1.40
   H+ + Phosphoenolpyruvate + IDP → Pyruvate + ITP  (cytosol)
   Genes: NZ_CP042582_1_4466086_4467474
   KEGG R00724; MetaNetX MNXR103374

27. dATP:pyruvate 2-O-phosphotransferase (rxn00840_c0), EC 2.7.1.40
   H+ + Phosphoenolpyruvate + dADP → Pyruvate + dATP  (cytosol)
   Genes: NZ_CP042582_1_4466086_4467474
   KEGG R01138; MetaNetX MNXR97145

28. dGTP:pyruvate 2-O-phosphotransferase (rxn01354_c0), EC 2.7.1.40
   H+ + Phosphoenolpyruvate + dGDP → Pyruvate + dGTP  (cytosol)
   Genes: NZ_CP042582_1_4466086_4467474
   KEGG R01858; MetaNetX MNXR95613

29. NTP:pyruvate O2-phosphotransferase (rxn01667_c0), EC 2.7.1.40
   H+ + Phosphoenolpyruvate + NDP → Pyruvate + NTP  (cytosol)
   Genes: NZ_CP042582_1_4466086_4467474
   KEGG R02320; MetaNetX MNXR107441

30. 2,3-bisphospho-D-glycerate 2-phosphohydrolase (rxn01104_c0), EC 5.4.2.11, 3.1.3.13
   H2O + DPG → Phosphate + 2 H+ + 3-Phosphoglycerate  (cytosol)

31. 2-Phospho-D-glycerate 2,3-phosphomutase (rxn01106_c0), EC 5.4.2.12
   2-Phospho-D-glycerate ⇌ 3-Phosphoglycerate  (cytosol)
   Genes: NZ_CP042582_1_5194472_5195986
   KEGG R01518; MetaNetX MNXR102547

32. ATP:beta-D-glucose 6-phosphotransferase (rxn01169_c0), EC 2.7.1.1, 2.7.1.2
   ATP + beta-D-Glucose → H+ + ADP + beta-D-Glucose 6-phosphate  (cytosol)
   Genes: NZ_CP042582_1_3193276_3194184
   KEGG R01600; MetaNetX MNXR107081

33. 3-Phospho-D-erythronate hydro-lyase (rxn02936_c0), EC 4.2.1.11
   3-Phospho-D-erythronate ⇌ H2O + Phosphoenol-4-deoxy-3-tetrulosonate  (cytosol)
   Genes: NZ_CP042582_1_2537377_2536100 or NZ_CP042582_1_3350804_3352039
   KEGG R04206; MetaNetX MNXR108733

34. ATP:alpha-D-glucose 6-phosphotransferase (rxn15249_c0), EC 2.7.1.1, 2.7.1.2
   ATP + ALPHA-D-GLUCOSE → H+ + ADP + 6-O-phosphonato-alpha-D-glucopyranose  (cytosol)
   Genes: NZ_CP042582_1_3193276_3194184

35. alpha-D-Glucose 6-phosphate ketol-isomerase (rxn15364_c0), EC 5.3.1.9
   6-O-phosphonato-alpha-D-glucopyranose ⇌ 6-O-phosphonato-beta-D-fructofuranose  (cytosol)
   Genes: NZ_CP042582_1_1429220_1427628

36. Ribulose Phosphate 3 Epimerase (rxn33862_c0), EC 5.1.3.1
   L-ribulose-5-phosphate ⇌ L-Xylulose 5-phosphate  (cytosol)
   Genes: NZ_CP042582_1_5723529_5722855